superpathway of inositol phosphate compounds (part 5 of 8)

Organism: Homo sapiens
Source: HumanCyc 17.1
This pathway was predicted computationally in this organism.

Steps (part 5 of 8):
22. H+ + 1D-myo-inositol 1,2,3,4,5,6-hexakisphosphate + ATP => ADP + 5-diphospho-1D-myo-inositol (1,2,3,4,6)pentakisphosphate (EC 2.7.4.21; 2.7.1.152-RXN)
   enzyme: Inositol hexakisphosphate kinase 3, encoded by IP6K3; located in cytosol. Note: Western blot analysis of rat brain revealed the presence of a third inositol hexakisphosphate kinase. A search of the human genome confirmed the presence of a third gene, distinct from the then known HS10997 and HS00942, on chromosome 6 at region 6p21 [PMID 11502751]. The HS08619 gene was amplified from a human brain cDNA library, and found to possess 51 and 45% sequence identity to HS10997 and HS00942, respectively. The gene was used to construct a GST-fusion protein, which was expressed in E. coli and purified. The enzyme catalyzed the same reactions that the other two isoforms catalyze [PMID 11502751]. Multiple forms of mRNA transcripts were found in all tissues tested, with highest density in the cerebellum. The enzyme is found predominantly in the cytoplasm [PMID 11502751].
   enzyme: inositol hexakisphosphate 5-kinase, encoded by IP6K1; located in cytosol; evidence: experimental, PMID 10574768, 10827188. Note: ENZRXN-17131 activity was first reported in the slime mold Dictyostelium discoideum [PMID 8440693], and then from rat hepatocytes [PMID 8343137]. The rat enzyme has been purified from rat brain supernatants [PMID 8633060] and found to be a monomeric protein of 54 kDa that displays high affinity (Km = 0.7 μM) and selectivity for phytate as substrate. That study also reported that the reaction could proceed in the opposite direction as well, transfering a phosphate from 1D-myoinositol 5-diphosphate 1,2,3,4,6-pentakisphosphate to ADP to form ATP. The human HS10997 gene was identified based on its sequence similarity to the rat enzyme [PMID 10574768]. Northern blot analysis in mice revealed that inositol hexakisphosphate kinase 1 is highly expressed in brain and testis and faintly expressed in heart, kidney, liver, lung and spleen. HEK293 cells were transfected with fusion proteins comprising glutathione S-transferase (GST) and HS10997, and the recombinant enzyme demonstrated ENZRXN-17131 activity of 0.76 μmol/minute/mg protein [PMID 10574768]. The enzyme can also accept the products of the PPIP5K enzymes, namely 1D-myo-inositol 1-diphosphate 2,3,4,5,6-pentakisphosphate and 1D-myo-inositol 3-diphosphate 1,2,4,5,6-pentakisphosphate, resulting in formation of 1D-myo-inositol 1,5-bis(diphosphate) 2,3,4,6-tetrakisphosphate and 3,5-bisdiphosphoinositol-1D-myo-inositol 2,3,4,6-tetrakisphosphate [PMID 18981179]. In addition, the enzyme can also phosphorylate a D myo-inositol penta kis phosphate to a diphospho-1D-myo-inositol tetrakisphosphate [PMID 10827188]. The enzyme is found in both the nucleus and and the cytosol [PMID 11502751].
   enzyme: Inositol hexakisphosphate and diphosphoinositol-pentakisphosphate kinase 1, encoded by PPIP5K1; located in cytosol. Note: inositol hexakisphosphate and diphosphoinositol-pentakisphosphate kinase 1 (PPIP5K) is a 1/3-kinase that catalyzes the addition of a second phosphate group to a phosphate group at positions 1 or 3 of the inositol ring. The enzyme can accept phytate, forming 1D-myo-inositol 1-diphosphate 2,3,4,5,6-pentakisphosphate and 1D-myo-inositol 3-diphosphate 1,2,4,5,6-pentakisphosphate, or it can act on the product of IP6K enzymes, 1D-myoinositol 5-diphosphate 1,2,3,4,6-pentakisphosphate, to generate either 1D-myo-inositol 1,5-bis(diphosphate) 2,3,4,6-tetrakisphosphate or 3,5-bisdiphosphoinositol-1D-myo-inositol 2,3,4,6-tetrakisphosphate [PMID 18981179]. The enzyme was initially identified and purified from rat brain [PMID 17702752]. BLAST searches against the rat protein sequence detected two human isoforms, named HS09822 and HS07278. Recombinant human HS09822, expressed in Escherichia coli, was found to phosphorylate a diphospho-1D-myo-inositol pentakisphosphate to a bis(diphospho)-1D-myo-inositol tetrakisphosphate with Vmax = 8.3 nmol/mg of protein/min [PMID 17702752]. The genes encoding the two isoenzymes were independently and simultaneously isolated by a second group [PMID 17690096]. Northern blot analysis indicated that HS09822 is expressed in a variety of tissues and is enriched in skeletal muscle, heart, and brain. Upon the purification of recombinant proteins, this group found that the proteins also catalyzed a robust IP6 kinase activity [PMID 17690096]. A subsequent publication reported that the enzyme phosphorylates phytate to a product that is different from the product of the IP6K enzymes (which are 5-kinases). The exact nature of the products was not known at the time, but it was suggested that the enzyme probably phosphorylates the 4/6 positions [PMID 17412958]. However, uppon development of better techniques, it was shown that the enzyme is a 1/3 kinase [PMID 18981179]. The enzyme was shown to be activated by osmotic stress [PMID 17702752].
   enzyme: inositol hexakisphosphate kinase, encoded by IP6K3; located in cytosol; evidence: experimental, PMID 11502751. Note: Western blot analysis of rat brain revealed the presence of a third inositol hexakisphosphate kinase. A search of the human genome confirmed the presence of a third gene, distinct from the then known HS10997 and HS00942, on chromosome 6 at region 6p21 [PMID 11502751]. The HS08619 gene was amplified from a human brain cDNA library, and found to possess 51 and 45% sequence identity to HS10997 and HS00942, respectively. The gene was used to construct a GST-fusion protein, which was expressed in E. coli and purified. The enzyme catalyzed the same reactions that the other two isoforms catalyze [PMID 11502751]. Multiple forms of mRNA transcripts were found in all tissues tested, with highest density in the cerebellum. The enzyme is found predominantly in the cytoplasm [PMID 11502751].
   enzyme: Inositol hexakisphosphate and diphosphoinositol-pentakisphosphate kinase 2, encoded by PPIP5K2. Note: inositol hexakisphosphate/diphosphoinositol-pentakisphosphate kinase 2(PPIP5K) is a 1/3-kinase that catalyzes the addition of a second phosphate group to a phosphate group at positions 1 or 3 of the inositol ring. The enzyme can accept phytate, forming 1D-myo-inositol 1-diphosphate 2,3,4,5,6-pentakisphosphate and 1D-myo-inositol 3-diphosphate 1,2,4,5,6-pentakisphosphate, or it can act on the product of IP6K enzymes, 1D-myoinositol 5-diphosphate 1,2,3,4,6-pentakisphosphate, to generate either 1D-myo-inositol 1,5-bis(diphosphate) 2,3,4,6-tetrakisphosphate or 3,5-bisdiphosphoinositol-1D-myo-inositol 2,3,4,6-tetrakisphosphate [PMID 18981179]. The enzyme was initially identified and purified from rat brain [PMID 17702752]. BLAST searches against the rat protein sequence detected two human isoforms, named HS09822 and HS07278. Recombinant human HS07278, expressed in Escherichia coli, was found to phosphorylate a diphospho-1D-myo-inositol pentakisphosphate to a bis(diphospho)-1D-myo-inositol tetrakisphosphate. Overexpression in human embryonic kidney cells substantially increased levels of (PP)2-InsP4 [PMID 17702752]. The genes encoding the two isoenzymes were independently and simultaneously isolated by a second group [PMID 17690096]. Northern blot analysis indicated that HS09822 is expressed in a variety of tissues and is enriched in skeletal muscle, heart, and brain. Upon the purification of recombinant proteins, this group found that the proteins also catalyzed a robust IP6 kinase activity [PMID 17690096]. A subsequent publication reported that the enzyme phosphorylates phytate to a product that is different from the product of the IP6K enzymes (which are 5-kinases). The exact nature of the products was not known at the time, but it was suggested that the enzyme probably phosphorylates the 4/6 positions [PMID 17412958]. However, uppon development of better techniques, it was shown that the enzyme is a 1/3 kinase [PMID 18981179]. The enzyme was shown to be activated by osmotic stress [PMID 17702752].
   enzyme: Inositol hexakisphosphate kinase 1, encoded by IP6K1; located in cytosol. Note: ENZRXN-17131 activity was first reported in the slime mold Dictyostelium discoideum [PMID 8440693], and then from rat hepatocytes [PMID 8343137]. The rat enzyme has been purified from rat brain supernatants [PMID 8633060] and found to be a monomeric protein of 54 kDa that displays high affinity (Km = 0.7 μM) and selectivity for phytate as substrate. That study also reported that the reaction could proceed in the opposite direction as well, transfering a phosphate from 1D-myoinositol 5-diphosphate 1,2,3,4,6-pentakisphosphate to ADP to form ATP. The human HS10997 gene was identified based on its sequence similarity to the rat enzyme [PMID 10574768]. Northern blot analysis in mice revealed that inositol hexakisphosphate kinase 1 is highly expressed in brain and testis and faintly expressed in heart, kidney, liver, lung and spleen. HEK293 cells were transfected with fusion proteins comprising glutathione S-transferase (GST) and HS10997, and the recombinant enzyme demonstrated ENZRXN-17131 activity of 0.76 μmol/minute/mg protein [PMID 10574768]. The enzyme can also accept the products of the PPIP5K enzymes, namely 1D-myo-inositol 1-diphosphate 2,3,4,5,6-pentakisphosphate and 1D-myo-inositol 3-diphosphate 1,2,4,5,6-pentakisphosphate, resulting in formation of 1D-myo-inositol 1,5-bis(diphosphate) 2,3,4,6-tetrakisphosphate and 3,5-bisdiphosphoinositol-1D-myo-inositol 2,3,4,6-tetrakisphosphate [PMID 18981179]. In addition, the enzyme can also phosphorylate a D myo-inositol penta kis phosphate to a diphospho-1D-myo-inositol tetrakisphosphate [PMID 10827188]. The enzyme is found in both the nucleus and and the cytosol [PMID 11502751].
   enzyme: inositol hexakisphosphate kinase, encoded by IP6K2; located in nuclear lumen; evidence: experimental, PMID 10574768, 10827188. Note: ENZRXN-17131 activity was first reported in the slime mold Dictyostelium discoideum [PMID 8440693], and then from rat hepatocytes [PMID 8343137]. The rat enzyme has been purified from rat brain supernatants [PMID 8633060] and found to be a monomeric protein of 54 kDa that displays high affinity (Km = 0.7 μM) and selectivity for phytate as substrate. That study also reported that the reaction could proceed in the opposite direction as well, transfering a phosphate from 1D-myoinositol 5-diphosphate 1,2,3,4,6-pentakisphosphate to ADP to form ATP. The human HS00942 gene was identified based on its sequence similarity to the HS10997 gene (67%) [PMID 10574768]. This gene has been described before as encoding a protein leading to an increased Pi-uptake in Xenopus laevis oocytes and named PiUS [PMID 9070460]. Northern blot analysis in mice revealed that diphosphoinositol polyphosphate phosphohydrolase 2 is highly expressed in brain and lung and less so in liver, kidney and testis. HEK293 cells were transfected with fusion proteins comprising glutathione S-transferase (GST) and HS00942, and the recombinant enzyme demonstrated ENZRXN-17131 activity of 2 μmol/minute/mg protein [PMID 10574768]. The enzyme can also accept the products of the PPIP5K enzymes, namely 1D-myo-inositol 1-diphosphate 2,3,4,5,6-pentakisphosphate and 1D-myo-inositol 3-diphosphate 1,2,4,5,6-pentakisphosphate, resulting in formation of 1D-myo-inositol 1,5-bis(diphosphate) 2,3,4,6-tetrakisphosphate and 3,5-bisdiphosphoinositol-1D-myo-inositol 2,3,4,6-tetrakisphosphate [PMID 18981179]. Further characterization of the enzyme revealed that it can also phosphorylate a D myo-inositol penta kis phosphate to a diphospho-1D-myo-inositol tetrakisphosphate [PMID 10827188]. The enzyme is found exclusively in the nucleus [PMID 11502751]. inositol hexakisphosphate kinase 2 has been shown to sensitize ovarian carcinoma cells to multiple cancer therapeutics [PMID 11896621].
   enzyme: Inositol hexakisphosphate kinase 2, encoded by IP6K2; located in nuclear lumen. Note: ENZRXN-17131 activity was first reported in the slime mold Dictyostelium discoideum [PMID 8440693], and then from rat hepatocytes [PMID 8343137]. The rat enzyme has been purified from rat brain supernatants [PMID 8633060] and found to be a monomeric protein of 54 kDa that displays high affinity (Km = 0.7 μM) and selectivity for phytate as substrate. That study also reported that the reaction could proceed in the opposite direction as well, transfering a phosphate from 1D-myoinositol 5-diphosphate 1,2,3,4,6-pentakisphosphate to ADP to form ATP. The human HS00942 gene was identified based on its sequence similarity to the HS10997 gene (67%) [PMID 10574768]. This gene has been described before as encoding a protein leading to an increased Pi-uptake in Xenopus laevis oocytes and named PiUS [PMID 9070460]. Northern blot analysis in mice revealed that diphosphoinositol polyphosphate phosphohydrolase 2 is highly expressed in brain and lung and less so in liver, kidney and testis. HEK293 cells were transfected with fusion proteins comprising glutathione S-transferase (GST) and HS00942, and the recombinant enzyme demonstrated ENZRXN-17131 activity of 2 μmol/minute/mg protein [PMID 10574768]. The enzyme can also accept the products of the PPIP5K enzymes, namely 1D-myo-inositol 1-diphosphate 2,3,4,5,6-pentakisphosphate and 1D-myo-inositol 3-diphosphate 1,2,4,5,6-pentakisphosphate, resulting in formation of 1D-myo-inositol 1,5-bis(diphosphate) 2,3,4,6-tetrakisphosphate and 3,5-bisdiphosphoinositol-1D-myo-inositol 2,3,4,6-tetrakisphosphate [PMID 18981179]. Further characterization of the enzyme revealed that it can also phosphorylate a D myo-inositol penta kis phosphate to a diphospho-1D-myo-inositol tetrakisphosphate [PMID 10827188]. The enzyme is found exclusively in the nucleus [PMID 11502751]. inositol hexakisphosphate kinase 2 has been shown to sensitize ovarian carcinoma cells to multiple cancer therapeutics [PMID 11896621].
23. H+ + 1D-myo-inositol 1,2,3,4,5,6-hexakisphosphate + ATP => ADP + 1-diphospho-1D-myo-inositol (2,3,4,5,6)pentakisphosphate (EC 2.7.4.21; RXN-10972)
   enzyme: inositol hexakisphosphate 1-kinase, encoded by PPIP5K2; evidence: experimental, PMID 18981179. Note: inositol hexakisphosphate/diphosphoinositol-pentakisphosphate kinase 2(PPIP5K) is a 1/3-kinase that catalyzes the addition of a second phosphate group to a phosphate group at positions 1 or 3 of the inositol ring. The enzyme can accept phytate, forming 1D-myo-inositol 1-diphosphate 2,3,4,5,6-pentakisphosphate and 1D-myo-inositol 3-diphosphate 1,2,4,5,6-pentakisphosphate, or it can act on the product of IP6K enzymes, 1D-myoinositol 5-diphosphate 1,2,3,4,6-pentakisphosphate, to generate either 1D-myo-inositol 1,5-bis(diphosphate) 2,3,4,6-tetrakisphosphate or 3,5-bisdiphosphoinositol-1D-myo-inositol 2,3,4,6-tetrakisphosphate [PMID 18981179]. The enzyme was initially identified and purified from rat brain [PMID 17702752]. BLAST searches against the rat protein sequence detected two human isoforms, named HS09822 and HS07278. Recombinant human HS07278, expressed in Escherichia coli, was found to phosphorylate a diphospho-1D-myo-inositol pentakisphosphate to a bis(diphospho)-1D-myo-inositol tetrakisphosphate. Overexpression in human embryonic kidney cells substantially increased levels of (PP)2-InsP4 [PMID 17702752]. The genes encoding the two isoenzymes were independently and simultaneously isolated by a second group [PMID 17690096]. Northern blot analysis indicated that HS09822 is expressed in a variety of tissues and is enriched in skeletal muscle, heart, and brain. Upon the purification of recombinant proteins, this group found that the proteins also catalyzed a robust IP6 kinase activity [PMID 17690096]. A subsequent publication reported that the enzyme phosphorylates phytate to a product that is different from the product of the IP6K enzymes (which are 5-kinases). The exact nature of the products was not known at the time, but it was suggested that the enzyme probably phosphorylates the 4/6 positions [PMID 17412958]. However, uppon development of better techniques, it was shown that the enzyme is a 1/3 kinase [PMID 18981179]. The enzyme was shown to be activated by osmotic stress [PMID 17702752].
   enzyme: Inositol hexakisphosphate kinase 1, encoded by IP6K1; located in cytosol. Note: ENZRXN-17131 activity was first reported in the slime mold Dictyostelium discoideum [PMID 8440693], and then from rat hepatocytes [PMID 8343137]. The rat enzyme has been purified from rat brain supernatants [PMID 8633060] and found to be a monomeric protein of 54 kDa that displays high affinity (Km = 0.7 μM) and selectivity for phytate as substrate. That study also reported that the reaction could proceed in the opposite direction as well, transfering a phosphate from 1D-myoinositol 5-diphosphate 1,2,3,4,6-pentakisphosphate to ADP to form ATP. The human HS10997 gene was identified based on its sequence similarity to the rat enzyme [PMID 10574768]. Northern blot analysis in mice revealed that inositol hexakisphosphate kinase 1 is highly expressed in brain and testis and faintly expressed in heart, kidney, liver, lung and spleen. HEK293 cells were transfected with fusion proteins comprising glutathione S-transferase (GST) and HS10997, and the recombinant enzyme demonstrated ENZRXN-17131 activity of 0.76 μmol/minute/mg protein [PMID 10574768]. The enzyme can also accept the products of the PPIP5K enzymes, namely 1D-myo-inositol 1-diphosphate 2,3,4,5,6-pentakisphosphate and 1D-myo-inositol 3-diphosphate 1,2,4,5,6-pentakisphosphate, resulting in formation of 1D-myo-inositol 1,5-bis(diphosphate) 2,3,4,6-tetrakisphosphate and 3,5-bisdiphosphoinositol-1D-myo-inositol 2,3,4,6-tetrakisphosphate [PMID 18981179]. In addition, the enzyme can also phosphorylate a D myo-inositol penta kis phosphate to a diphospho-1D-myo-inositol tetrakisphosphate [PMID 10827188]. The enzyme is found in both the nucleus and and the cytosol [PMID 11502751].
   enzyme: inositol hexakisphosphate kinase 3, encoded by IP6K3; located in cytosol. Note: Western blot analysis of rat brain revealed the presence of a third inositol hexakisphosphate kinase. A search of the human genome confirmed the presence of a third gene, distinct from the then known HS10997 and HS00942, on chromosome 6 at region 6p21 [PMID 11502751]. The HS08619 gene was amplified from a human brain cDNA library, and found to possess 51 and 45% sequence identity to HS10997 and HS00942, respectively. The gene was used to construct a GST-fusion protein, which was expressed in E. coli and purified. The enzyme catalyzed the same reactions that the other two isoforms catalyze [PMID 11502751]. Multiple forms of mRNA transcripts were found in all tissues tested, with highest density in the cerebellum. The enzyme is found predominantly in the cytoplasm [PMID 11502751].
   enzyme: Inositol hexakisphosphate kinase 2, encoded by IP6K2; located in nuclear lumen. Note: ENZRXN-17131 activity was first reported in the slime mold Dictyostelium discoideum [PMID 8440693], and then from rat hepatocytes [PMID 8343137]. The rat enzyme has been purified from rat brain supernatants [PMID 8633060] and found to be a monomeric protein of 54 kDa that displays high affinity (Km = 0.7 μM) and selectivity for phytate as substrate. That study also reported that the reaction could proceed in the opposite direction as well, transfering a phosphate from 1D-myoinositol 5-diphosphate 1,2,3,4,6-pentakisphosphate to ADP to form ATP. The human HS00942 gene was identified based on its sequence similarity to the HS10997 gene (67%) [PMID 10574768]. This gene has been described before as encoding a protein leading to an increased Pi-uptake in Xenopus laevis oocytes and named PiUS [PMID 9070460]. Northern blot analysis in mice revealed that diphosphoinositol polyphosphate phosphohydrolase 2 is highly expressed in brain and lung and less so in liver, kidney and testis. HEK293 cells were transfected with fusion proteins comprising glutathione S-transferase (GST) and HS00942, and the recombinant enzyme demonstrated ENZRXN-17131 activity of 2 μmol/minute/mg protein [PMID 10574768]. The enzyme can also accept the products of the PPIP5K enzymes, namely 1D-myo-inositol 1-diphosphate 2,3,4,5,6-pentakisphosphate and 1D-myo-inositol 3-diphosphate 1,2,4,5,6-pentakisphosphate, resulting in formation of 1D-myo-inositol 1,5-bis(diphosphate) 2,3,4,6-tetrakisphosphate and 3,5-bisdiphosphoinositol-1D-myo-inositol 2,3,4,6-tetrakisphosphate [PMID 18981179]. Further characterization of the enzyme revealed that it can also phosphorylate a D myo-inositol penta kis phosphate to a diphospho-1D-myo-inositol tetrakisphosphate [PMID 10827188]. The enzyme is found exclusively in the nucleus [PMID 11502751]. inositol hexakisphosphate kinase 2 has been shown to sensitize ovarian carcinoma cells to multiple cancer therapeutics [PMID 11896621].
   enzyme: Inositol hexakisphosphate and diphosphoinositol-pentakisphosphate kinase 1, encoded by PPIP5K1; located in cytosol. Note: inositol hexakisphosphate and diphosphoinositol-pentakisphosphate kinase 1 (PPIP5K) is a 1/3-kinase that catalyzes the addition of a second phosphate group to a phosphate group at positions 1 or 3 of the inositol ring. The enzyme can accept phytate, forming 1D-myo-inositol 1-diphosphate 2,3,4,5,6-pentakisphosphate and 1D-myo-inositol 3-diphosphate 1,2,4,5,6-pentakisphosphate, or it can act on the product of IP6K enzymes, 1D-myoinositol 5-diphosphate 1,2,3,4,6-pentakisphosphate, to generate either 1D-myo-inositol 1,5-bis(diphosphate) 2,3,4,6-tetrakisphosphate or 3,5-bisdiphosphoinositol-1D-myo-inositol 2,3,4,6-tetrakisphosphate [PMID 18981179]. The enzyme was initially identified and purified from rat brain [PMID 17702752]. BLAST searches against the rat protein sequence detected two human isoforms, named HS09822 and HS07278. Recombinant human HS09822, expressed in Escherichia coli, was found to phosphorylate a diphospho-1D-myo-inositol pentakisphosphate to a bis(diphospho)-1D-myo-inositol tetrakisphosphate with Vmax = 8.3 nmol/mg of protein/min [PMID 17702752]. The genes encoding the two isoenzymes were independently and simultaneously isolated by a second group [PMID 17690096]. Northern blot analysis indicated that HS09822 is expressed in a variety of tissues and is enriched in skeletal muscle, heart, and brain. Upon the purification of recombinant proteins, this group found that the proteins also catalyzed a robust IP6 kinase activity [PMID 17690096]. A subsequent publication reported that the enzyme phosphorylates phytate to a product that is different from the product of the IP6K enzymes (which are 5-kinases). The exact nature of the products was not known at the time, but it was suggested that the enzyme probably phosphorylates the 4/6 positions [PMID 17412958]. However, uppon development of better techniques, it was shown that the enzyme is a 1/3 kinase [PMID 18981179]. The enzyme was shown to be activated by osmotic stress [PMID 17702752].
   enzyme: inositol hexakisphosphate 1-kinase, encoded by PPIP5K1; located in cytosol; evidence: experimental, PMID 18981179. Note: inositol hexakisphosphate and diphosphoinositol-pentakisphosphate kinase 1 (PPIP5K) is a 1/3-kinase that catalyzes the addition of a second phosphate group to a phosphate group at positions 1 or 3 of the inositol ring. The enzyme can accept phytate, forming 1D-myo-inositol 1-diphosphate 2,3,4,5,6-pentakisphosphate and 1D-myo-inositol 3-diphosphate 1,2,4,5,6-pentakisphosphate, or it can act on the product of IP6K enzymes, 1D-myoinositol 5-diphosphate 1,2,3,4,6-pentakisphosphate, to generate either 1D-myo-inositol 1,5-bis(diphosphate) 2,3,4,6-tetrakisphosphate or 3,5-bisdiphosphoinositol-1D-myo-inositol 2,3,4,6-tetrakisphosphate [PMID 18981179]. The enzyme was initially identified and purified from rat brain [PMID 17702752]. BLAST searches against the rat protein sequence detected two human isoforms, named HS09822 and HS07278. Recombinant human HS09822, expressed in Escherichia coli, was found to phosphorylate a diphospho-1D-myo-inositol pentakisphosphate to a bis(diphospho)-1D-myo-inositol tetrakisphosphate with Vmax = 8.3 nmol/mg of protein/min [PMID 17702752]. The genes encoding the two isoenzymes were independently and simultaneously isolated by a second group [PMID 17690096]. Northern blot analysis indicated that HS09822 is expressed in a variety of tissues and is enriched in skeletal muscle, heart, and brain. Upon the purification of recombinant proteins, this group found that the proteins also catalyzed a robust IP6 kinase activity [PMID 17690096]. A subsequent publication reported that the enzyme phosphorylates phytate to a product that is different from the product of the IP6K enzymes (which are 5-kinases). The exact nature of the products was not known at the time, but it was suggested that the enzyme probably phosphorylates the 4/6 positions [PMID 17412958]. However, uppon development of better techniques, it was shown that the enzyme is a 1/3 kinase [PMID 18981179]. The enzyme was shown to be activated by osmotic stress [PMID 17702752].
   enzyme: Inositol hexakisphosphate and diphosphoinositol-pentakisphosphate kinase 2, encoded by PPIP5K2. Note: inositol hexakisphosphate/diphosphoinositol-pentakisphosphate kinase 2(PPIP5K) is a 1/3-kinase that catalyzes the addition of a second phosphate group to a phosphate group at positions 1 or 3 of the inositol ring. The enzyme can accept phytate, forming 1D-myo-inositol 1-diphosphate 2,3,4,5,6-pentakisphosphate and 1D-myo-inositol 3-diphosphate 1,2,4,5,6-pentakisphosphate, or it can act on the product of IP6K enzymes, 1D-myoinositol 5-diphosphate 1,2,3,4,6-pentakisphosphate, to generate either 1D-myo-inositol 1,5-bis(diphosphate) 2,3,4,6-tetrakisphosphate or 3,5-bisdiphosphoinositol-1D-myo-inositol 2,3,4,6-tetrakisphosphate [PMID 18981179]. The enzyme was initially identified and purified from rat brain [PMID 17702752]. BLAST searches against the rat protein sequence detected two human isoforms, named HS09822 and HS07278. Recombinant human HS07278, expressed in Escherichia coli, was found to phosphorylate a diphospho-1D-myo-inositol pentakisphosphate to a bis(diphospho)-1D-myo-inositol tetrakisphosphate. Overexpression in human embryonic kidney cells substantially increased levels of (PP)2-InsP4 [PMID 17702752]. The genes encoding the two isoenzymes were independently and simultaneously isolated by a second group [PMID 17690096]. Northern blot analysis indicated that HS09822 is expressed in a variety of tissues and is enriched in skeletal muscle, heart, and brain. Upon the purification of recombinant proteins, this group found that the proteins also catalyzed a robust IP6 kinase activity [PMID 17690096]. A subsequent publication reported that the enzyme phosphorylates phytate to a product that is different from the product of the IP6K enzymes (which are 5-kinases). The exact nature of the products was not known at the time, but it was suggested that the enzyme probably phosphorylates the 4/6 positions [PMID 17412958]. However, uppon development of better techniques, it was shown that the enzyme is a 1/3 kinase [PMID 18981179]. The enzyme was shown to be activated by osmotic stress [PMID 17702752].
   follows step 21
